Carbohydrate metabolism > sorbitol metabolism
Pisum sativum, MapMan bin assignment (PLAZA 5.0)

Identifier: 3.5
Parent bin: Carbohydrate metabolism
Child terms with annotated genes: Carbohydrate metabolism > sorbitol metabolism > aldose 6-phosphate reductase (1); Carbohydrate metabolism > sorbitol metabolism > sorbitol dehydrogenase (1)

Carbohydrate metabolism > sorbitol metabolism > aldose 6-phosphate reductase (1):
Psat7g138800

Carbohydrate metabolism > sorbitol metabolism > sorbitol dehydrogenase (1):
Psat6g091760
